Fatty acid activation in Loktanella soesokkakensis CECT 8367
Subsystem of EMBL GEMs Loktanella soesokkakensis CECT 8367, a genome-scale metabolic model of Loktanella soesokkakensis CECT 8367. It holds 4 reactions and 1 gene.
The model file names no subsystems; reactions are grouped by the subsystem or pathway that their identifiers have in BiGG, VMH, KEGG or MetaCyc, so a group may be only a fragment of its pathway.

1. Fatty acid  CoA ligase  hexadecanoate, EC 6.2.1.3
   ATP + CoA + Hexadecanoate (n-C16:0) -> AMP + Palmitoyl-CoA (n-C16:0CoA) + Diphosphate  (cytosol)
   Genes: CLV79_RS11105 [WP_085897056_1]

2. Fatty acid  CoA ligase  hexadecenoate
   ATP + CoA + Hexadecenoate (n-C16:1) -> AMP + Hexadecenoyl-CoA (n-C16:1CoA) + Diphosphate  (cytosol)
   Genes: CLV79_RS11105 [WP_085897056_1]

3. Fatty acid  CoA ligase  octadecanoate, EC 6.2.1.3
   ATP + CoA + Octadecanoate (n-C18:0) -> AMP + Diphosphate + Stearoyl-CoA (n-C18:0CoA)  (cytosol)

4. Fatty acid  CoA ligase  octadecenoate
   ATP + CoA + Octadecenoate (n-C18:1) -> AMP + Octadecenoyl-CoA (n-C18:1CoA) + Diphosphate  (cytosol)
   Genes: CLV79_RS11105 [WP_085897056_1]